Organism: Canis familiaris

Inferred computationally, by protein orthology, from the curated human pathway; names of forms and residue numbers follow that pathway's proteins.

Steps (the source gives no order):

Step 1. TRPA1 tetramer binds TRPA1 antagonists
Equation: TRPA1 tetramer [plasma membrane] + TRPA1 antagonists [extracellular region] => TRPA1 tetramer:TRPA1 antagonists [plasma membrane]
Where:
  TRPA1 tetramer = complex of 4 TRPA1
  TRPA1 antagonists = any of metamizole, phenazone, propyphenazone
  metamizole = metamizole [Guide to Pharmacology:10608]
  phenazone = phenazone [PubChem Compound:2206]
  propyphenazone = propyphenazone [PubChem Compound:3778]
  TRPA1 tetramer:TRPA1 antagonists = complex of TRPA1 tetramer, TRPA1 antagonists
References, PMID: 25765567

Step 2. TRPA1 tetramer transports Ca2+ from extracellular region to cytosol
Equation: Ca2+ [extracellular region] => Ca2+ [cytosol]
Enzyme or catalyst: TRPA1 tetramer [plasma membrane], voltage-gated calcium channel activity
References, PMID: 25855297, 25389312, 20716668, 20025796, 18279313

Step 3. TRPM4,5 transport extracellular Na+ to cytosol
Equation: Na+ [extracellular region] => Na+ [cytosol]
Enzyme or catalyst: TRPM4,5 [plasma membrane], sodium channel activity
Where:
  TRPM4,5 = any of TRPM4, TRPM5
References, PMID: 14634208, 12015988

Step 4. TRPV1 binds TRPV1 blockers
Equation: Homologues of TRPV1 [plasma membrane] + TRPV1 blockers [extracellular region] => TRPV1:TRPV1 blockers [plasma membrane]
Where:
  Homologues of TRPV1 = any of TRPV1
  TRPV1 blockers = any of capsazepine, ruthenium red
  capsazepine = capsazepine [Guide to Pharmacology:2461]
  ruthenium red = ruthenium red [Guide to Pharmacology:2432]
  TRPV1:TRPV1 blockers = complex of Homologues of TRPV1, TRPV1 blockers
References, PMID: 11226139, 1422598, 15579007, 11301059

Step 5. TRPV1 transports Ca2+ from extracellular region to cytosol
Equation: Ca2+ [extracellular region] => Ca2+ [cytosol]
Enzyme or catalyst: Homologues of TRPV1 [plasma membrane], voltage-gated calcium channel activity
References, PMID: 20716668, 11050376, 20025796, 11243859

Step 6. TRPs transport extracellular Ca2+ to cytosol
Equation: Ca2+ [extracellular region] => Ca2+ [cytosol]
Enzyme or catalyst: TRPs [plasma membrane], calcium channel activity
Where:
  TRPs = any of MCOLN1, MCOLN2, MCOLN3, TRPA1, TRPC1, TRPC3(1-848), TRPC4, TRPC4AP, TRPC5, TRPC6, TRPC7, TRPM1, TRPM2, TRPM3, TRPM6, TRPM7, TRPM8, Homologues of TRPV1, TRPV2, TRPV3, TRPV4, TRPV5, TRPV6
References, PMID: 20716668, 20025796

Step 7. TRPV1 binds TRPV1 agonists
Equation: Homologues of TRPV1 [plasma membrane] + TRPV1 agonists [extracellular region] => TRPV1:TRPV1 agonists [plasma membrane]
Where:
  TRPV1 agonists = any of capsaicin, zucapsaicin, olvanil, resiniferatoxin
  capsaicin = capsaicin [Guide to Pharmacology:2486]
  zucapsaicin = zucapsaicin [Guide to Pharmacology:11576]
  olvanil = olvanil [Guide to Pharmacology:2488]
  resiniferatoxin = resiniferatoxin [Guide to Pharmacology:2491]
  TRPV1:TRPV1 agonists = complex of Homologues of TRPV1, TRPV1 agonists
References, PMID: 32707790, 11050376, 23023032, 11301059

Members (25): MCOLN1, MCOLN2, MCOLN3, TRPA1, TRPC1, TRPC3, TRPC4, TRPC4AP, TRPC5, TRPC6, TRPC7, TRPM1, TRPM2, TRPM3, TRPM4, TRPM5, TRPM6, TRPM7, TRPM8, TRPV1, TRPV2, TRPV3, TRPV4, TRPV5, TRPV6

Name of the pathway: TRP channels
Reactome R-CFA-3295583; GO: calcium ion transmembrane transport (GO:0070588)

Part of: Stimuli-sensing channels

References, PMID: 20716668, 20025796, 20347603, 20127491